VSIG4: predicted functional interactions
Reactome functional interaction network. Organism: Homo sapiens.

VSIG4 has a predicted functional interaction (classifier score) with C3 (0.88), CD14 (0.91), CD300A (0.92), CD300C (0.92), CD4 (0.93), CD86 (0.92), CSF1R (0.94), CYBB (0.94), FCER1G (0.90), FCGR1A (0.90), FCGR1BP (0.92), FCGR2A (0.91), HAVCR2 (0.91), LAIR1 (0.94), LAPTM5 (0.88), LILRA6 (0.90), LILRB1 (0.91), LILRB2 (0.94), LILRB4 (0.94), RNASE6 (0.92), TLR8 (0.96), TYROBP (0.89).